A KEGG organism pathway
Organism: Dyadobacter endophyticus (Prokaryotes > Bacteria > Bacteroidota > Dyadobacter)
Genes are placed on KEGG's reference pathway by orthology. The organism may not use every step.
Only part of this genome's gene assignments is listed here.

Reactions
- Pectin => Pectate. Pectin + n H2O <=> n Methanol + Pectate (R02362, EC 3.1.1.11). Catalysed by pectinesterase: ACN9ML_04005.
- D-Glucose 1-phosphate => UDP-glucose. UTP + D-Glucose 1-phosphate <=> Diphosphate + UDP-glucose (R00289, EC 2.7.7.9). Catalysed by UTP--glucose-1-phosphate uridylyltransferase: galU (ACN9ML_26310).
- D-Glucuronate <=> D-Fructuronate (R01482, EC 5.3.1.12). Catalysed by glucuronate isomerase: uxaC (ACN9ML_23595).
- D-Galacturonate <=> D-Tagaturonate (R01983, EC 5.3.1.12). Catalysed by glucuronate isomerase: uxaC.
- D-Xylose <=> D-Xylulose (R01432, EC 5.3.1.5). Catalysed by xylose isomerase: xylA (ACN9ML_26770).
- L-Arabinose <=> L-Ribulose (R01761, EC 5.3.1.4). Catalysed by L-arabinose isomerase: araA (ACN9ML_14280).

This pathway is Pentose and glucuronate interconversions - Dyadobacter endophyticus.
KEGG pathway dend00040
Class: Metabolism > Carbohydrate metabolism
